Organism: Quercus lobata
Source: MapMan bin assignment (PLAZA 5.0)

Genes assigned to this bin (3):
- QL02p033314
- QL93p0326_0012
- LOC115959703 (protein SGT1 homolog)

MapMan bin: Protein homeostasis > protein quality control > Hsp90 chaperone system > Hsp90-co-chaperone (SGT1)
Identifier: 19.1.6.3
Parent bin: Protein homeostasis > protein quality control > Hsp90 chaperone system
